L-aspartate degradation III (anaerobic) in Roseitalea porphyridii
Subsystem of Roseitalea-porphyridii (paromita98/RECONSTRUCTION-OF-GENOME-SCALE-METABOLIC-MODEL), a genome-scale metabolic model of Roseitalea porphyridii. It holds 4 reactions and 3 genes.

1. L-Glutamate:ammonia ligase (ADP-forming) (rxn00187_c0), EC 6.3.1.2
   NH3 + ATP + L-Glutamate → Phosphate + H+ + ADP + L-Glutamine  (cytosol)
   Genes: NZ_CP036532_1_1219442_1220719 or NZ_CP036532_1_1732325_1730931
   KEGG R00253; MetaNetX MNXR100024

2. L-Aspartate ammonia-lyase (rxn00347_c0), EC 4.3.1.1
   L-Aspartate → NH3 + Fumarate  (cytosol)
   Genes: NZ_CP036532_1_480762_482141
   KEGG R00490; MetaNetX MNXR96099

3. glutamine synthetase, putative (rxn31278_c0), EC 6.3.1.2
   NH3 + ATP + Undecaprenyl-diphospho-N-acetylmuramoyl-(N-acetylglucosamine)-L-alanyl-D-glutamyl-L-lysyl-D-alanyl-D-alanine → Phosphate + H+ + ADP + Undecaprenyl-diphospho-N-acetylmuramoyl-(N-acetylglucosamine)-L-alanyl-D-glutaminyl-L-lysyl-D-alanyl-D-alanine  (cytosol)
   Genes: NZ_CP036532_1_1219442_1220719 or NZ_CP036532_1_1732325_1730931

4. glutamine synthetase, putative (rxn31279_c0), EC 6.3.1.2
   NH3 + ATP + Undecaprenyl-diphospho-N-acetylmuramoyl--N-acetylglucosamine-L-ala-D-glu-meso-2-6-diaminopimeloyl-D-ala-D-ala → Phosphate + H+ + ADP + Undecaprenyl-diphospho-N-acetylmuramoyl-(N-acetylglucosamine)-L-alanyl-D-glutaminyl-meso-2,6-diaminopimeloyl-D-alanyl-D-alanine  (cytosol)
   Genes: NZ_CP036532_1_1219442_1220719 or NZ_CP036532_1_1732325_1730931